Organism: Bos taurus
EC: 1.1.1.30
Copies in the complex: 4

Reactions catalysed:
(R)-3-Hydroxybutyric acid + NAD <=> Acetoacetic acid + NADH

Enzyme or complex: D-beta-hydroxybutyrate dehydrogenase, mitochondrial (BDH1, UniProt Q3ZBX3)